glycine betaine biosynthesis III (plants)

Organism: Daucus carota subsp. Sativus
Source: CarrotCyc enzyme list, placed on PMN pathways by enzyme name (computationally predicted pathway/genome database)

Identifier: PWY1F-353
Synonyms: glycine betaine biosynthesis
Pathway class: Betaine Biosynthesis
Linked pathways: choline -> choline biosynthesis I
Evidence in the reference record: computational

Summary (from the reference record of this pathway):
General background Glycine betaine (N,N,N-trimethylglycine) is a very efficient osmolyte found in a wide range of bacteria and plants, where it is accumulated at high cytoplasmic concentrations in response to osmotic stress, to act as an osmoprotectant. In addition to its osmoprotectant activity, glycine betaine is also a potent protectant against mutagenic compounds [PMID 12730887, 15802867] and radiation-induced damage [PMID 12841603]. Glycine betaine can either be taken up directly from the environment, or synthesized. A common biosynthesis pathway for glycine betaine is from choline, utilizing a two-step pathway with betaine aldehyde as intermediate. This pathway is conserved in bacteria and plants, but shows divergence in the enzymes involved. Gram-negative bacteria, Gram-positive bacteria and higher plants all use a betaine aldehyde dehydrogenase (EC 1.2.1.8) to catalyze the conversion of betaine aldehyde to glycine betaine. The choline-to-betaine aldehyde reaction, however, is divergent: Gram-negative bacteria such as E. coli, Pseudomonas aeruginosa, and Synorhizobium meliloti utilize a choline dehydrogenase (EC 1.1.99.1) (see glycine betaine biosynthesis I (Gram-negative bacteria)), Gram-positive bacteria, such as Bacillus subtilis, use an alcohol dehydrogenase (EC 1.1.1.1) (see glycine betaine biosynthesis II (Gram-positive bacteria)), while high plants use a choline monooxygenase (EC 1.14.15.7) (this pathway). Certain Gram-positive bacteria, such as Arthrobacter pascens and Arthrobacter globiformis, as well as the fungus Cylindrocarpon didymun, use yet another enzyme to catalyze this conversion: they use a soluble choline oxidase that catalyzes both steps (see choline degradation II). There exists at least one more variation for the synthesis of glycine betaine, which is found in several halotolerant bacteria. The pathway was found in Halorhodospira halochloris (previously known as Ectothiorhodospira halochloris) and several other organisms, which synthesize glycine betaine from glycine through a series of methylation reactions [PMID 10896953] (see glycine betaine biosynthesis IV (from glycine)). However, since methylation reactions are among the most energy-consuming processes in nature (the regeneration of one active methyl group of S-adenosylmethionine costs the cell 12 ATP equivalents), it is not surprising that this pathway is less common. About this pathway Glycine betain biosynthesis in plants differs from that in bacteria and animal. Plants convert choline to betaine aldehyde by the activity of choline monooxygenase, a Rieske type iron-sulfur-containing enzyme, whereas bacteria and animals catalyze this reaction utilizing either choline dehydrogenase or choline oxidase. The two enzymes of this pathway have been characterized in plants including spinach and sugar beet. Arabidopsis is generally considered a non-glycine betaine accumulating plant [PMID 12192001], yet data suggests the endogenous glycine betaine level can be induced by cold acclimation and water stress [PMID 11378169].

Steps:
1. choline + dioxygen + 2 reduced ferredoxin [iron-sulfur] cluster + 2 H+ => betaine aldehyde hydrate + H2O + 2 oxidized ferredoxin [iron-sulfur] cluster (EC 1.14.15.7; RXN1F-357)
   enzyme: choline monooxygenase, encoded by DCAR_020143
2. betaine aldehyde hydrate <=> betaine aldehyde + H2O (RXN-6268; spontaneous)
3. betaine aldehyde + NAD+ + H2O => 2 H+ + glycine betaine + NADH (EC 1.2.1.8; BADH-RXN)
   enzyme: betaine aldehyde dehydrogenase, encoded by DCAR_016507

Genes (2): DCAR_020143, DCAR_016507
